Nutrient uptake > sulfur assimilation
Cardamine hirsuta, MapMan bin assignment (PLAZA 5.0)

Identifier: 25.2
Parent bin: Nutrient uptake
Child terms with annotated genes: Nutrient uptake > sulfur assimilation > sulfate assimilation (12); Nutrient uptake > sulfur assimilation > sulfite detoxification (1)

Nutrient uptake > sulfur assimilation > sulfate assimilation (12):
- CARHR020410
- CARHR049950
- CARHR078020
- CARHR098830
- CARHR179700
- CARHR208700
- CARHR221060
- CARHR228800
- CARHR246760
- CARHR252940
- CARHR280070
- CARHR286460

Nutrient uptake > sulfur assimilation > sulfite detoxification (1):
CARHR075040
